[NiFe] hydrogenase maturation in Salipiger bermudensis HTCC2601

Class: Protein modification. Proteins placed by automatic annotation (unreviewed entries).

Member. Genes: R2601_16180 (Q0FRB2)
  C-terminal L-cysteinyl-[HypE protein] + carbamoyl phosphate + ATP + H2O = C-terminal S-carboxamide-L-cysteinyl-[HypE protein] + AMP + phosphate + diphosphate + H(+) [RHEA:55636]
